Lipoprotein biosynthesis (diacylglyceryl transfer) in Pelistega ratti

Class: Protein modification. Proteins placed by automatic annotation (unreviewed entries).

Member: phosphatidylglycerol--prolipoprotein diacylglyceryl transferase (EC 2.5.1.145). Genes: lgt (F9B74_09760, A0A6L9Y876)
  L-cysteinyl-[prolipoprotein] + a 1,2-diacyl-sn-glycero-3-phospho-(1'-sn-glycerol) = an S-1,2-diacyl-sn-glyceryl-L-cysteinyl-[prolipoprotein] + sn-glycerol 1-phosphate + H(+) [RHEA:56712]
